A KEGG organism pathway
Organism: Porphyromonas gingivalis TDC60 (Prokaryotes > Bacteria > Bacteroidota > Porphyromonas)
Derived from the reference map by orthology, which does not show that the pathway is active here.

[Reaction sequence 1]
Step 1: Acetyl-[acyl-carrier protein] + Malonyl-[acyl-carrier protein] => Acetoacetyl-[acp]. Acetyl-[acyl-carrier protein] + Malonyl-[acyl-carrier protein] <=> Acetoacetyl-[acp] + CO2 + Acyl-carrier protein (R04355, EC 2.3.1.179). Catalysed by 3-oxoacyl-[acyl-carrier-protein] synthase II: fabF (PGTDC60_1372).
Step 2: Acetoacetyl-[acp] <=> (3R)-3-Hydroxybutanoyl-[acyl-carrier protein]. (3R)-3-Hydroxybutanoyl-[acyl-carrier protein] + NADP+ <=> Acetoacetyl-[acp] + NADPH + H+ (R04533, EC 1.1.1.100). Catalysed by 3-oxoacyl-[acyl-carrier protein] reductase: fabG (PGTDC60_1210).
Step 3: (3R)-3-Hydroxybutanoyl-[acyl-carrier protein] <=> But-2-enoyl-[acyl-carrier protein]. (3R)-3-Hydroxybutanoyl-[acyl-carrier protein] <=> But-2-enoyl-[acyl-carrier protein] + H2O (R04428, EC 4.2.1.59). Catalysed by UDP-3-O-[3-hydroxymyristoyl] N-acetylglucosamine deacetylase / 3-hydroxyacyl-[acyl-carrier-protein] dehydratase: PGTDC60_0351.
Step 4: But-2-enoyl-[acyl-carrier protein] <=> Butyryl-[acp]. Butyryl-[acp] + NAD+ <=> But-2-enoyl-[acyl-carrier protein] + NADH + H+ (R04429, EC 1.3.1.9). Catalysed by enoyl-[acyl-carrier protein] reductase II: fabK (PGTDC60_2045).
Step 5: Butyryl-[acp] + Malonyl-[acyl-carrier protein] => 3-Oxohexanoyl-[acp]. Butyryl-[acp] + Malonyl-[acyl-carrier protein] <=> 3-Oxohexanoyl-[acp] + CO2 + Acyl-carrier protein (R04952, EC 2.3.1.179). Catalysed by 3-oxoacyl-[acyl-carrier-protein] synthase II: fabF.
Step 6: 3-Oxohexanoyl-[acp] <=> (3R)-3-Hydroxyhexanoyl-[acyl-carrier protein]. (3R)-3-Hydroxyhexanoyl-[acyl-carrier protein] + NADP+ <=> 3-Oxohexanoyl-[acp] + NADPH + H+ (R04953, EC 1.1.1.100). Catalysed by 3-oxoacyl-[acyl-carrier protein] reductase: fabG.
Step 7: (3R)-3-Hydroxyhexanoyl-[acyl-carrier protein] <=> trans-Hex-2-enoyl-[acp]. (3R)-3-Hydroxyhexanoyl-[acyl-carrier protein] <=> trans-Hex-2-enoyl-[acp] + H2O (R04954, EC 4.2.1.59). Catalysed by UDP-3-O-[3-hydroxymyristoyl] N-acetylglucosamine deacetylase / 3-hydroxyacyl-[acyl-carrier-protein] dehydratase: PGTDC60_0351.
Step 8: trans-Hex-2-enoyl-[acp] <=> Hexanoyl-[acp]. Hexanoyl-[acp] + NAD+ <=> trans-Hex-2-enoyl-[acp] + NADH + H+ (R04955, EC 1.3.1.9). Catalysed by enoyl-[acyl-carrier protein] reductase II: fabK.
Step 9: Hexanoyl-[acp] + Malonyl-[acyl-carrier protein] => 3-Oxooctanoyl-[acp]. Hexanoyl-[acp] + Malonyl-[acyl-carrier protein] <=> 3-Oxooctanoyl-[acp] + CO2 + Acyl-carrier protein (R04957, EC 2.3.1.179). Catalysed by 3-oxoacyl-[acyl-carrier-protein] synthase II: fabF.
Step 10: 3-Oxooctanoyl-[acp] <=> (3R)-3-Hydroxyoctanoyl-[acyl-carrier protein]. (3R)-3-Hydroxyoctanoyl-[acyl-carrier protein] + NADP+ <=> 3-Oxooctanoyl-[acp] + NADPH + H+ (R04536, EC 1.1.1.100). Catalysed by 3-oxoacyl-[acyl-carrier protein] reductase: fabG.
Step 11: (3R)-3-Hydroxyoctanoyl-[acyl-carrier protein] <=> trans-Oct-2-enoyl-[acp]. (3R)-3-Hydroxyoctanoyl-[acyl-carrier protein] <=> trans-Oct-2-enoyl-[acp] + H2O (R04537, EC 4.2.1.59). Catalysed by UDP-3-O-[3-hydroxymyristoyl] N-acetylglucosamine deacetylase / 3-hydroxyacyl-[acyl-carrier-protein] dehydratase: PGTDC60_0351.
Step 12: trans-Oct-2-enoyl-[acp] <=> Octanoyl-[acp]. Octanoyl-[acp] + NAD+ <=> trans-Oct-2-enoyl-[acp] + NADH + H+ (R04958, EC 1.3.1.9). Catalysed by enoyl-[acyl-carrier protein] reductase II: fabK.
Step 13: Octanoyl-[acp] + Malonyl-[acyl-carrier protein] => 3-Oxodecanoyl-[acp]. Octanoyl-[acp] + Malonyl-[acyl-carrier protein] <=> 3-Oxodecanoyl-[acp] + CO2 + Acyl-carrier protein (R04960, EC 2.3.1.179). Catalysed by 3-oxoacyl-[acyl-carrier-protein] synthase II: fabF.
Step 14: 3-Oxodecanoyl-[acp] <=> (3R)-3-Hydroxydecanoyl-[acyl-carrier protein]. (3R)-3-Hydroxydecanoyl-[acyl-carrier protein] + NADP+ <=> 3-Oxodecanoyl-[acp] + NADPH (R04534, EC 1.1.1.100). Catalysed by 3-oxoacyl-[acyl-carrier protein] reductase: fabG.
Step 15: (3R)-3-Hydroxydecanoyl-[acyl-carrier protein] <=> trans-Dec-2-enoyl-[acp]. (3R)-3-Hydroxydecanoyl-[acyl-carrier protein] <=> trans-Dec-2-enoyl-[acp] + H2O (R04535, EC 4.2.1.59). Catalysed by UDP-3-O-[3-hydroxymyristoyl] N-acetylglucosamine deacetylase / 3-hydroxyacyl-[acyl-carrier-protein] dehydratase: PGTDC60_0351.
Step 16: trans-Dec-2-enoyl-[acp] <=> Decanoyl-[acp]. Decanoyl-[acp] + NAD+ <=> trans-Dec-2-enoyl-[acp] + NADH + H+ (R04961, EC 1.3.1.9). Catalysed by enoyl-[acyl-carrier protein] reductase II: fabK.
Step 17: Decanoyl-[acp] + Malonyl-[acyl-carrier protein] => 3-Oxododecanoyl-[acp]. Decanoyl-[acp] + Malonyl-[acyl-carrier protein] <=> 3-Oxododecanoyl-[acp] + CO2 + Acyl-carrier protein (R04963, EC 2.3.1.179). Catalysed by 3-oxoacyl-[acyl-carrier-protein] synthase II: fabF.
Step 18: 3-Oxododecanoyl-[acp] <=> (3R)-3-Hydroxydodecanoyl-[acyl-carrier protein]. (3R)-3-Hydroxydodecanoyl-[acyl-carrier protein] + NADP+ <=> 3-Oxododecanoyl-[acp] + NADPH + H+ (R04964, EC 1.1.1.100). Catalysed by 3-oxoacyl-[acyl-carrier protein] reductase: fabG.
Step 19: (3R)-3-Hydroxydodecanoyl-[acyl-carrier protein] <=> trans-Dodec-2-enoyl-[acp]. (3R)-3-Hydroxydodecanoyl-[acyl-carrier protein] <=> trans-Dodec-2-enoyl-[acp] + H2O (R04965, EC 4.2.1.59). Catalysed by UDP-3-O-[3-hydroxymyristoyl] N-acetylglucosamine deacetylase / 3-hydroxyacyl-[acyl-carrier-protein] dehydratase: PGTDC60_0351.
Step 20: trans-Dodec-2-enoyl-[acp] <=> Dodecanoyl-[acyl-carrier protein]. Dodecanoyl-[acyl-carrier protein] + NAD+ <=> trans-Dodec-2-enoyl-[acp] + NADH + H+ (R04724, EC 1.3.1.9). Catalysed by enoyl-[acyl-carrier protein] reductase II: fabK.
Step 21: Dodecanoyl-[acyl-carrier protein] + Malonyl-[acyl-carrier protein] => 3-Oxotetradecanoyl-[acp]. Dodecanoyl-[acyl-carrier protein] + Malonyl-[acyl-carrier protein] <=> 3-Oxotetradecanoyl-[acp] + CO2 + Acyl-carrier protein (R04726, EC 2.3.1.179). Catalysed by 3-oxoacyl-[acyl-carrier-protein] synthase II: fabF.
Step 22: 3-Oxotetradecanoyl-[acp] <=> (3R)-3-Hydroxytetradecanoyl-[acyl-carrier protein]. (3R)-3-Hydroxytetradecanoyl-[acyl-carrier protein] + NADP+ <=> 3-Oxotetradecanoyl-[acp] + NADPH + H+ (R04566, EC 1.1.1.100). Catalysed by 3-oxoacyl-[acyl-carrier protein] reductase: fabG.
Step 23: (3R)-3-Hydroxytetradecanoyl-[acyl-carrier protein] <=> trans-Tetradec-2-enoyl-[acp]. (3R)-3-Hydroxytetradecanoyl-[acyl-carrier protein] <=> trans-Tetradec-2-enoyl-[acp] + H2O (R04568, EC 4.2.1.59). Catalysed by UDP-3-O-[3-hydroxymyristoyl] N-acetylglucosamine deacetylase / 3-hydroxyacyl-[acyl-carrier-protein] dehydratase: PGTDC60_0351.
Step 24: trans-Tetradec-2-enoyl-[acp] <=> Tetradecanoyl-[acp]. Tetradecanoyl-[acp] + NAD+ <=> trans-Tetradec-2-enoyl-[acp] + NADH + H+ (R04966, EC 1.3.1.9). Catalysed by enoyl-[acyl-carrier protein] reductase II: fabK.
Step 25: Tetradecanoyl-[acp] + Malonyl-[acyl-carrier protein] => 3-Oxohexadecanoyl-[acp]. Tetradecanoyl-[acp] + Malonyl-[acyl-carrier protein] <=> 3-Oxohexadecanoyl-[acp] + CO2 + Acyl-carrier protein (R04968, EC 2.3.1.179). Catalysed by 3-oxoacyl-[acyl-carrier-protein] synthase II: fabF.
Step 26: 3-Oxohexadecanoyl-[acp] <=> (3R)-3-Hydroxypalmitoyl-[acyl-carrier protein]. (3R)-3-Hydroxypalmitoyl-[acyl-carrier protein] + NADP+ <=> 3-Oxohexadecanoyl-[acp] + NADPH + H+ (R04543, EC 1.1.1.100). Catalysed by 3-oxoacyl-[acyl-carrier protein] reductase: fabG.
Step 27: (3R)-3-Hydroxypalmitoyl-[acyl-carrier protein] <=> trans-Hexadec-2-enoyl-[acp]. (3R)-3-Hydroxypalmitoyl-[acyl-carrier protein] <=> trans-Hexadec-2-enoyl-[acp] + H2O (R04544, EC 4.2.1.59). Catalysed by UDP-3-O-[3-hydroxymyristoyl] N-acetylglucosamine deacetylase / 3-hydroxyacyl-[acyl-carrier-protein] dehydratase: PGTDC60_0351.
Step 28: trans-Hexadec-2-enoyl-[acp] <=> Hexadecanoyl-[acp]. Hexadecanoyl-[acp] + NAD+ <=> trans-Hexadec-2-enoyl-[acp] + NADH + H+ (R04969, EC 1.3.1.9). Catalysed by enoyl-[acyl-carrier protein] reductase II: fabK.

[Reaction sequence 2 (genes listed for only part of it)]
Step 1: Acetyl-CoA <=> Malonyl-CoA. Reaction R00742. No gene is listed for this step.
Step 2: Malonyl-CoA => Malonyl-[acyl-carrier protein]. Malonyl-CoA + Acyl-carrier protein <=> CoA + Malonyl-[acyl-carrier protein] (R01626, EC 2.3.1.39). Catalysed by [acyl-carrier-protein] S-malonyltransferase: fabD (PGTDC60_0415).
Step 3: From the substrate of step 1: Acetyl-CoA => Acetyl-[acyl-carrier protein]. Reaction R01624. No gene is listed for this step.
Step 4: Acetyl-[acyl-carrier protein] + Malonyl-[acyl-carrier protein] => Acetoacetyl-[acp]. Reaction R04355 (fabF), as in step 1 of reaction sequence 1.
- Alternative to steps 3-4: Acetyl-CoA + Malonyl-[acyl-carrier protein] => Acetoacetyl-[acp]. Acetyl-CoA + Malonyl-[acyl-carrier protein] <=> Acetoacetyl-[acp] + CoA + CO2 (R10707, EC 2.3.1.180). Catalysed by 3-oxoacyl-[acyl-carrier-protein] synthase III: PGTDC60_0997, fabH (PGTDC60_1282).

[Further reactions]
- Hexadecanoic acid => Palmitoyl-CoA. ATP + Hexadecanoic acid + CoA <=> AMP + Palmitoyl-CoA + Diphosphate (R01280, EC 6.2.1.3). Catalysed by long-chain-fatty-acid---CoA ligase: PGTDC60_0064, PGTDC60_1067.
- Acyl-[acyl-carrier protein] + Malonyl-[acyl-carrier protein] => 3-Oxoacyl-[acyl-carrier protein]. Acyl-[acyl-carrier protein] + Malonyl-[acyl-carrier protein] <=> 3-Oxoacyl-[acyl-carrier protein] + CO2 + Acyl-carrier protein (R02768, EC 2.3.1.179). Catalysed by 3-oxoacyl-[acyl-carrier-protein] synthase II: fabF.
- 3-Oxoacyl-[acyl-carrier protein] <=> (3R)-3-Hydroxyacyl-[acyl-carrier protein]. (3R)-3-Hydroxyacyl-[acyl-carrier protein] + NADP+ <=> 3-Oxoacyl-[acyl-carrier protein] + NADPH + H+ (R02767, EC 1.1.1.100). Catalysed by 3-oxoacyl-[acyl-carrier protein] reductase: fabG.
- (3R)-3-Hydroxyacyl-[acyl-carrier protein] <=> trans-2,3-Dehydroacyl-[acyl-carrier protein]. (3R)-3-Hydroxyacyl-[acyl-carrier protein] <=> trans-2,3-Dehydroacyl-[acyl-carrier protein] + H2O (R10208, EC 4.2.1.59). Catalysed by UDP-3-O-[3-hydroxymyristoyl] N-acetylglucosamine deacetylase / 3-hydroxyacyl-[acyl-carrier-protein] dehydratase: PGTDC60_0351.
- trans-2,3-Dehydroacyl-[acyl-carrier protein] <=> Acyl-[acyl-carrier protein]. Acyl-[acyl-carrier protein] + NAD+ <=> trans-2,3-Dehydroacyl-[acyl-carrier protein] + NADH + H+ (R01403, EC 1.3.1.9). Catalysed by enoyl-[acyl-carrier protein] reductase II: fabK.
- Hexadecanoyl-[acp] + Malonyl-[acyl-carrier protein] => 3-Oxostearoyl-[acp]. Hexadecanoyl-[acp] + Malonyl-[acyl-carrier protein] <=> 3-Oxostearoyl-[acp] + Acyl-carrier protein + CO2 (R07762, EC 2.3.1.179). Catalysed by 3-oxoacyl-[acyl-carrier-protein] synthase II: fabF.
- 3-Oxostearoyl-[acp] <=> (3R)-3-Hydroxyoctadecanoyl-[acyl-carrier protein]. 3-Oxostearoyl-[acp] + NADPH + H+ <=> (3R)-3-Hydroxyoctadecanoyl-[acyl-carrier protein] + NADP+ (R07763, EC 1.1.1.100). Catalysed by 3-oxoacyl-[acyl-carrier protein] reductase: fabG.
- (2E)-Octadecenoyl-[acp] <=> Octadecanoyl-[acyl-carrier protein]. (2E)-Octadecenoyl-[acp] + NADH + H+ <=> Octadecanoyl-[acyl-carrier protein] + NAD+ (R07765, EC 1.3.1.9). Catalysed by enoyl-[acyl-carrier protein] reductase II: fabK.
- Long-chain fatty acid => Long-chain acyl-CoA. ATP + Long-chain fatty acid + CoA <=> AMP + Diphosphate + Long-chain acyl-CoA (R00390, EC 6.2.1.3). Catalysed by long-chain-fatty-acid---CoA ligase: PGTDC60_0064, PGTDC60_1067.

[Other genes on the map]
- acpP (PGTDC60_1371): acyl carrier protein [K02078]

This pathway is Fatty acid biosynthesis - Porphyromonas gingivalis TDC60.
KEGG pathway pgt00061
Class: Metabolism > Lipid metabolism

[Modules complete in this genome]
- beta-Oxidation, acyl-CoA synthesis (M00086)
- Fatty acid biosynthesis, elongation (M00083)
